Glycerol degradation via glycerol kinase pathway in Halorarum salinum

Class: Polyol metabolism. Proteins placed by automatic annotation (unreviewed entries).

Sub-pathway: sn-glycerol 3-phosphate from glycerol
Step 1 of 1: glycerol kinase (EC 2.7.1.30). Genes: glpK (HUG12_03615, A0A7D5Q9M8)
  glycerol + ATP = sn-glycerol 3-phosphate + ADP + H(+) [RHEA:21644]

Sub-pathway: glycerone phosphate from sn-glycerol 3-phosphate (anaerobic route)
Step 1 of 1: glycerol-3-phosphate dehydrogenase (EC 1.1.5.3). Genes: glpA (HUG12_03580, A0A7D5L8S7)
  a quinone + sn-glycerol 3-phosphate = dihydroxyacetone phosphate + a quinol [RHEA:18977]
